Gut microbiome atlas model msp_0435: Galactose metabolism
Organism: unclassified Oscillibacter (metagenomic species pangenome msp_0435)
8 reactions.
The model file names no subsystems; reactions are grouped by the subsystem or pathway that their identifiers have in BiGG, VMH, KEGG or MetaCyc, so a group may be only a fragment of its pathway.

1. UDPglucose 4-epimerase, EC 5.1.3.2
   UDP-glucose <-> UDP-galactose  (cytosol)

2. alpha-D-Glucoside glucohydrolase, EC 3.2.1.20, 3.2.1.26, 3.2.1.48
   H2O + Sucrose -> D-Glucose + D-Fructose  (cytosol)

3. D-Galactonate hydro-lyase, EC 4.2.1.6
   D-Galactonate -> H2O + 2-Dehydro-3-deoxy-D-galactonate  (cytosol)

4. rxn11877, EC 5.3.1.-
   H2O + D-Galactosamine 6-phosphate <-> NH3 + D-Tagatose 6-phosphate  (cytosol)

5. ATP:D-tagatose-6-phosphate 1-phosphotransferase, EC 2.7.1.11, 2.7.1.144, 2.7.1.145, 2.7.1.56
   ATP + D-Tagatose 6-phosphate -> ADP + D-Tagatose 1,6-biphosphate  (cytosol)

6. ITP:D-Tagatose 6-phosphate 1-phosphotransferase, EC 2.7.1.11
   ITP + D-Tagatose 6-phosphate <-> IDP + D-Tagatose 1,6-biphosphate  (cytosol)

7. CTP:D-Tagatose 6-phosphate 1-phosphotransferase, EC 2.7.1.11
   CTP + D-Tagatose 6-phosphate -> CDP + D-Tagatose 1,6-biphosphate  (cytosol)

8. UTP:D-Tagatose 6-phosphate 1-phosphotransferase, EC 2.7.1.11
   UTP + D-Tagatose 6-phosphate -> UDP + D-Tagatose 1,6-biphosphate  (cytosol)